MapMan bin: DNA damage response > DNA damage sensing and signalling > DNA damage checkpoint activation > 9-1-1 DNA damage sensor complex > component RAD9
Species: Hordeum vulgare
Database: MapMan bin assignment (PLAZA 5.0)
Identifier: 14.1.3.2.1
Parent bin: DNA damage response > DNA damage sensing and signalling > DNA damage checkpoint activation > 9-1-1 DNA damage sensor complex

Genes assigned to this bin (1):
- Horvu_MOREX_4H01G255500
